Butanoate metabolism in Arthrobacter nitrophenolicus SJCon
Subsystem of EMBL GEMs Arthrobacter nitrophenolicus SJCon, a genome-scale metabolic model of Arthrobacter nitrophenolicus SJCon. It holds 3 reactions and 2 genes.
The model file names no subsystems; reactions are grouped by the subsystem or pathway that their identifiers have in BiGG, VMH, KEGG or MetaCyc, so a group may be only a fragment of its pathway.

1. Acetoin dehydrogenase (ACTD), EC 1.1.1.303
   NAD+ + R Acetoin → H+ + NADH + Diacetyl  (cytosol)
   Genes: WP_009359242.1

2. Acetoin dehydrogenase (ACTDa)
   NADP+ + R Acetoin → H+ + NADPH + Diacetyl  (cytosol)
   Genes: WP_009359242.1

3. HCO3 equilibration reaction (HCO3E), EC 4.2.1.1
   CO2 + H2O ⇌ H+ + Bicarbonate  (cytosol)
   Genes: WP_009356230.1 (can also be spontaneous)